Organism: Selaginella moellendorffii
Source: MapMan bin assignment (PLAZA 5.0)

Chaperone (1):
SMO116G0134

Chaperone (1):
SMO196G0025

Chaperone (1):
SMO200G0187

MapMan bin: Cellular respiration > oxidative phosphorylation > ATP synthase complex > assembly
Identifier: 2.4.6.3
Parent bin: Cellular respiration > oxidative phosphorylation > ATP synthase complex
Child terms with annotated genes: Cellular respiration > oxidative phosphorylation > ATP synthase complex > assembly > chaperone (ATP10) (1); Cellular respiration > oxidative phosphorylation > ATP synthase complex > assembly > chaperone (ATP11) (1); Cellular respiration > oxidative phosphorylation > ATP synthase complex > assembly > chaperone (ATP12) (1)
